Organism: Oryza sativa ssp. japonica
Source: MapMan bin assignment (PLAZA 5.0)

Genes assigned to this bin (1):
- LOC4341553 (cell division cycle protein 27 homolog B)

MapMan bin: Cell cycle organisation > mitosis and meiosis > metaphase to anaphase transition > Anaphase-Promoting Complex/Cyclosome (APC/C)-dependent ubiquitination > APC/C E3 ubiquitin protein ligase complex > arc lamp subcomplex > component APC3
Identifier: 13.3.3.1.1.2.1
Parent bin: Cell cycle organisation > mitosis and meiosis > metaphase to anaphase transition > Anaphase-Promoting Complex/Cyclosome (APC/C)-dependent ubiquitination > APC/C E3 ubiquitin protein ligase complex > arc lamp subcomplex
